L-serine biosynthesis in Homarus americanus

Class: Amino-acid biosynthesis. Proteins placed by automatic annotation (unreviewed entries).

Sub-pathway: L-serine from 3-phospho-D-glycerate
Step 2 of 3: phosphoserine transaminase (EC 2.6.1.52). Genes: PSAT1-L (Hamer_G022082, A0A8J5JP96)
  O-phospho-L-serine + 2-oxoglutarate = 3-phosphooxypyruvate + L-glutamate [RHEA:14329]
  4-(phosphooxy)-L-threonine + 2-oxoglutarate = (R)-3-hydroxy-2-oxo-4-phosphooxybutanoate + L-glutamate [RHEA:16573]
